L4mf_union_c (haecon-GEM): Peroxisomal transport
Organism: Haemonchus contortus
9 reactions.

1. Transport of acylglycerone-phosphate (c to x)
   acylglycerone-phosphate [cytosol] => acylglycerone-phosphate [peroxisome]
   MetaNetX MNXR95448

2. Transport of alkyl-glycerone-3-phosphate (c to x)
   alkyl-glycerone-3-phosphate [peroxisome] => alkyl-glycerone-3-phosphate [cytosol]
   MetaNetX MNXR95616

3. Transport of NADP+ (x to c)
   NADP+ [peroxisome] => NADP+ [cytosol]
   MetaNetX MNXR101896

4. Transport of NADPH (c to x)
   NADPH [cytosol] => NADPH [peroxisome]
   MetaNetX MNXR101894

5. H Transporter, Peroxisome
   H+ [cytosol] => H+ [peroxisome]
   Rhea 34982, 34979; MetaNetX MNXR100765

6. Fatty Acid Intracellular Transport
   palmitoyl-CoA [peroxisome] => palmitoyl-CoA [cytosol]
   MetaNetX MNXR103046

7. Facilitated Diffusion
   L-carnitine [peroxisome] + L-palmitoylcarnitine [cytosol] => L-carnitine [cytosol] + L-palmitoylcarnitine [peroxisome]
   MetaNetX MNXR105417

8. fatty acid pool transport (Cytosol to Peroxisome)
   fatty acid pool [peroxisome] => fatty acid pool [cytosol]

9. acyl-CoA pool transport (Cytosol to Peroxisome)
   acyl-CoA pool [cytosol] => acyl-CoA pool [peroxisome]